A KEGG organism pathway
Organism: Bradyrhizobium ontarionense (Prokaryotes > Bacteria > Alphaproteobacteria > Bradyrhizobium)
Derived from the reference map by orthology, which does not show that the pathway is active here.
Only part of this genome's gene assignments is listed here.

## Reactions
* D-Mannose 6-phosphate <=> D-Mannose 1-phosphate (R01818, EC 5.4.2.8). Catalysed by phosphomannomutase / phosphoglucomutase: LQG66_25230.
* GDP-mannose => GDP-4-dehydro-6-deoxy-D-mannose. GDP-mannose <=> GDP-4-dehydro-6-deoxy-D-mannose + H2O (R00888, EC 4.2.1.47). Catalysed by GDPmannose 4,6-dehydratase: gmd (LQG66_34995).
* D-Fructose 6-phosphate => D-Fructose 1,6-bisphosphate. ATP + D-Fructose 6-phosphate <=> ADP + D-Fructose 1,6-bisphosphate (R00756, EC 2.7.1.11). Catalysed by 6-phosphofructokinase 2: LQG66_16195.
* D-Fructose 1,6-bisphosphate => D-Fructose 6-phosphate. D-Fructose 1,6-bisphosphate + H2O <=> D-Fructose 6-phosphate + Orthophosphate (R00762, EC 3.1.3.11). Catalysed by fructose-1,6-bisphosphatase I: LQG66_15805; fructose-1,6-bisphosphatase II / sedoheptulose-1,7-bisphosphatase: glpX (LQG66_04325).
* D-Fructose 1,6-bisphosphate <=> D-Glyceraldehyde 3-phosphate. D-Fructose 1,6-bisphosphate <=> Glycerone phosphate + D-Glyceraldehyde 3-phosphate (R01068, EC 4.1.2.13). Catalysed by fructose-bisphosphate aldolase, class I: LQG66_19200; fructose-bisphosphate aldolase, class II: fba (LQG66_15790), fba (LQG66_19195).
* D-Glyceraldehyde 3-phosphate <=> Glycerone phosphate (R01015, EC 5.3.1.1). Catalysed by triosephosphate isomerase (TIM): tpiA (LQG66_06605).
* D-Fructose 1-phosphate <=> Glycerone phosphate + D-Glyceraldehyde (R02568, EC 4.1.2.13). Catalysed by fructose-bisphosphate aldolase, class I: LQG66_19200; fructose-bisphosphate aldolase, class II: fba.
* L-Rhamnose <=> L-Rhamnulose (R02437, EC 5.3.1.14). Catalysed by L-rhamnose isomerase / sugar isomerase: rhaI (LQG66_05225).
* alpha-D-Glucose <=> D-Fructose (R00878, EC 5.3.1.5). Catalysed by xylose isomerase: xylA (LQG66_12545).
* L-Fuculose 1-phosphate => (S)-Lactaldehyde + Glycerone phosphate. L-Fuculose 1-phosphate <=> Glycerone phosphate + (S)-Lactaldehyde (R02262, EC 4.1.2.17). Catalysed by L-fuculose-phosphate aldolase: LQG66_00395.
* D-Allose 6-phosphate <=> D-Allulose 6-phosphate (R09030, EC 5.3.1.6). Catalysed by ribose 5-phosphate isomerase B: rpiB (LQG66_27695).

This pathway is Fructose and mannose metabolism - Bradyrhizobium ontarionense.
KEGG pathway boy00051
Class: Metabolism > Carbohydrate metabolism

## Modules complete in this genome
* GDP-Man biosynthesis, Fru-6P => GDP-Man (M01000)
